Malonyl-CoA biosynthesis in Candidatus Kinetoplastidibacterium desouzai TCC079E

Class: Lipid metabolism. Proteins placed by automatic annotation (unreviewed entries).

Sub-pathway: malonyl-CoA from acetyl-CoA
Step 1 of 1: biotin carboxylase (EC 6.3.4.14). Genes: CDSE_0044 (M1M4N5)
  N(6)-biotinyl-L-lysyl-[protein] + hydrogencarbonate + ATP = N(6)-carboxybiotinyl-L-lysyl-[protein] + ADP + phosphate + H(+) [RHEA:13501]
Step 1 of 1: acetyl-CoA carboxytransferase (EC 2.1.3.15). Genes: accA (CDSE_0395, M1LRE1), accD (CDSE_0752, M1M461)
  N(6)-carboxybiotinyl-L-lysyl-[protein] + acetyl-CoA = N(6)-biotinyl-L-lysyl-[protein] + malonyl-CoA [RHEA:54728]
